MapMan bin: Cell wall organisation > cutin and suberin > cuticular lipid formation > alkane-forming pathway
Species: Setaria viridis
Database: MapMan bin assignment (PLAZA 5.0)
Identifier: 21.9.1.7
Parent bin: Cell wall organisation > cutin and suberin > cuticular lipid formation
Child terms with annotated genes: Cell wall organisation > cutin and suberin > cuticular lipid formation > alkane-forming pathway > CER1-CER3 alkane-forming complex (16)

Cell wall organisation > cutin and suberin > cuticular lipid formation > alkane-forming pathway > CER1-CER3 alkane-forming complex (16):
LOC117864592, LOC117841046, LOC117850780, LOC117859819, LOC117847537, LOC117851229, LOC117863265, LOC117842160, LOC117855236, LOC117863027, LOC117849803, LOC117857351, LOC117840357, LOC117835124, LOC117848482, LOC117848300
